A KEGG organism pathway
Organism: Mammaliicoccus vitulinus (Prokaryotes > Bacteria > Bacilli > Mammaliicoccus)
Projected from a reference pathway through KEGG orthologs, so not all of it need apply to this organism.

## Reaction sequence 1
(1) L-Ornithine <=> L-Glutamate 5-semialdehyde. L-Ornithine + 2-Oxoglutarate <=> L-Glutamate 5-semialdehyde + L-Glutamate (R00667, EC 2.6.1.13). Catalysed by ornithine--oxo-acid transaminase: I6J10_01850, rocD (I6J10_11370).
(2) L-Glutamate 5-semialdehyde <=> (S)-1-Pyrroline-5-carboxylate. L-Glutamate 5-semialdehyde <=> (S)-1-Pyrroline-5-carboxylate + H2O (R03314). Non-enzymatic.
(3) (S)-1-Pyrroline-5-carboxylate <=> L-Proline. L-Proline + NAD+ <=> (S)-1-Pyrroline-5-carboxylate + NADH + H+ (R01248, EC 1.5.1.2). Catalysed by pyrroline-5-carboxylate reductase: proC (I6J10_04950). Alternatively: L-Proline + NADP+ <=> (S)-1-Pyrroline-5-carboxylate + NADPH + H+ (R01251, EC 1.5.1.2). Catalysed by pyrroline-5-carboxylate reductase: proC.
(4) L-Proline => (S)-1-Pyrroline-5-carboxylate. L-Proline + Quinone <=> (S)-1-Pyrroline-5-carboxylate + Hydroquinone (R01253, EC 1.5.5.2). Catalysed by proline dehydrogenase: I6J10_06360.

## Further reactions
- Agmatine => Putrescine. Agmatine + H2O <=> Putrescine + Urea (R01157, EC 3.5.3.11). Catalysed by agmatinase: I6J10_00655.
- N4-Acetylaminobutanal => 4-Acetamidobutanoate. N4-Acetylaminobutanal + NAD+ + H2O <=> 4-Acetamidobutanoate + NADH + H+ (R05050, EC 1.2.1.3). Catalysed by aldehyde dehydrogenase (NAD+): I6J10_07965.
- L-Glutamate 5-semialdehyde => L-Glutamate. L-Glutamate 5-semialdehyde + NADP+ + H2O <=> L-Glutamate + NADPH + H+ (R13148, EC 1.2.1.88). Catalysed by 1-pyrroline-5-carboxylate dehydrogenase: pruA (I6J10_01845), pruA (I6J10_09605).
- L-Arginine => L-Ornithine. L-Arginine + H2O <=> L-Ornithine + Urea (R00551, EC 3.5.3.1). Catalysed by arginase: rocF (I6J10_09230).
- N(omega)-Hydroxyarginine => Nitric oxide. 2 N(omega)-Hydroxyarginine + Reduced flavodoxin + 2 Oxygen <=> 2 L-Citrulline + 2 Nitric oxide + Oxidized flavodoxin + 2 H2O (R11713, EC 1.14.14.47). Catalysed by nitric-oxide synthase, bacterial: I6J10_07325.
- L-Arginine => N(omega)-Hydroxyarginine. 2 L-Arginine + 2 Reduced flavodoxin + 2 Oxygen <=> 2 N(omega)-Hydroxyarginine + 2 Oxidized flavodoxin + 2 H2O (R11712, EC 1.14.14.47). Catalysed by nitric-oxide synthase, bacterial: I6J10_07325.
- 4-Aminobutyraldehyde => 4-Aminobutanoate. 4-Aminobutyraldehyde + NADP+ + H2O <=> 4-Aminobutanoate + NADPH + H+ (R01986, EC 1.2.1.3). Catalysed by aldehyde dehydrogenase (NAD+): I6J10_07965.
- 4-Aminobutyraldehyde => 4-Aminobutanoate. 4-Aminobutyraldehyde + NAD+ + H2O <=> 4-Aminobutanoate + NADH + H+ (R02549, EC 1.2.1.3). Catalysed by aldehyde dehydrogenase (NAD+): I6J10_07965.
- Putrescine => N-Acetylputrescine. Acetyl-CoA + Putrescine <=> CoA + N-Acetylputrescine (R01154, EC 2.3.1.57). Catalysed by diamine N-acetyltransferase: I6J10_01420.
- L-Glutamate 5-semialdehyde => L-Glutamate. L-Glutamate 5-semialdehyde + NAD+ + H2O <=> L-Glutamate + NADH + H+ (R00245, EC 1.2.1.88). Catalysed by 1-pyrroline-5-carboxylate dehydrogenase: pruA.
- (S)-1-Pyrroline-5-carboxylate => L-Glutamate. (S)-1-Pyrroline-5-carboxylate + NAD+ + 2 H2O <=> L-Glutamate + NADH + H+ (R00707, EC 1.2.1.88). Catalysed by 1-pyrroline-5-carboxylate dehydrogenase: pruA.
- L-1-Pyrroline-3-hydroxy-5-carboxylate => Hydroxyproline. Hydroxyproline + NAD+ <=> L-1-Pyrroline-3-hydroxy-5-carboxylate + NADH + H+ (R03291, EC 1.5.1.2). Catalysed by pyrroline-5-carboxylate reductase: proC.
- L-1-Pyrroline-3-hydroxy-5-carboxylate => Hydroxyproline. Hydroxyproline + NADP+ <=> L-1-Pyrroline-3-hydroxy-5-carboxylate + NADPH + H+ (R03293, EC 1.5.1.2). Catalysed by pyrroline-5-carboxylate reductase: proC.
- L-4-Hydroxyglutamate semialdehyde => L-erythro-4-Hydroxyglutamate. L-erythro-4-Hydroxyglutamate + NADH + H+ <=> L-4-Hydroxyglutamate semialdehyde + NAD+ + H2O (R05051, EC 1.2.1.88). Catalysed by 1-pyrroline-5-carboxylate dehydrogenase: pruA.
- L-erythro-4-Hydroxyglutamate => (4R)-4-Hydroxy-2-oxoglutarate. D-Aspartate + (4R)-4-Hydroxy-2-oxoglutarate <=> Oxaloacetate + L-erythro-4-Hydroxyglutamate (R05053, EC 2.6.1.21). Catalysed by D-alanine transaminase: dat (I6J10_06285).
- L-1-Pyrroline-3-hydroxy-5-carboxylate => L-erythro-4-Hydroxyglutamate. L-1-Pyrroline-3-hydroxy-5-carboxylate + NAD+ + 2 H2O <=> L-erythro-4-Hydroxyglutamate + NADH + H+ (R04444, EC 1.2.1.88). Catalysed by 1-pyrroline-5-carboxylate dehydrogenase: pruA.
- L-1-Pyrroline-3-hydroxy-5-carboxylate => L-erythro-4-Hydroxyglutamate. L-1-Pyrroline-3-hydroxy-5-carboxylate + NADP+ + 2 H2O <=> L-erythro-4-Hydroxyglutamate + NADPH + H+ (R04445, EC 1.2.1.88). Catalysed by 1-pyrroline-5-carboxylate dehydrogenase: pruA.

Name of this pathway: Arginine and proline metabolism - Mammaliicoccus vitulinus
KEGG pathway mvt00330
Class: Metabolism > Amino acid metabolism

## Modules complete in this genome
- Proline degradation, proline => glutamate (M00970)
- Proline metabolism (M00972)
